One subsystem of EMBL GEMs Arenibacter latericius DSM 15913, a genome-scale metabolic model of Arenibacter latericius DSM 15913: 11 reactions and 12 genes.
The model file names no subsystems; reactions are grouped by the subsystem or pathway that their identifiers have in BiGG, VMH, KEGG or MetaCyc, so a group may be only a fragment of its pathway.

1. Oxoglutarate dehydrogenase (dihydrolipoamide S-succinyltransferase), EC 2.3.1.61
   CoA + S Succinyldihydrolipoamide -> Succinyl-CoA + Dihydrolipoamide  (cytosol)
   Genes: WP_026810320.1

2. Succinyl-CoA synthetase (ADP-forming), EC 6.2.1.5
   ATP + CoA + Succinate <-> ADP + Phosphate + Succinyl-CoA  (cytosol)
   Genes: WP_026809504.1 and WP_026809754.1

3. Fumarase, EC 4.2.1.2
   Fumarate + H2O <-> L-Malate  (cytosol)
   Genes: WP_026809269.1

4. Malate dehydrogenase, EC 1.1.1.37
   L-Malate + NAD+ <-> H+ + NADH + Oxaloacetate  (cytosol)
   Genes: WP_026811597.1

5. Citrate synthase, EC 2.3.3.3
   Acetyl-CoA + H2O + Oxaloacetate -> Citrate + CoA + H+  (cytosol)
   Genes: WP_026810434.1

6. Aconitase, EC 4.2.1.3
   Citrate <-> Isocitrate  (cytosol)
   Genes: WP_026810207.1 or WP_026810329.1

7. Aconitase (half-reaction B, Isocitrate hydro-lyase), EC 4.2.1.3
   Cis-Aconitate + H2O <-> Isocitrate  (cytosol)
   Genes: WP_026810329.1

8. Isocitrate dehydrogenase (NADP), EC 1.1.1.42
   Isocitrate + NADP+ <-> 2-Oxoglutarate + CO2 + NADPH  (cytosol)
   Genes: WP_026810715.1

9. 2-Oxogluterate dehydrogenase, EC 2.3.1.61
   2-Oxoglutarate + CoA + NAD+ -> CO2 + NADH + Succinyl-CoA  (cytosol)
   Genes: WP_026810320.1 and WP_026810321.1 and WP_026811641.1

10. 2 oxoglutarate decarboxylase, EC 4.1.1.71
   2-Oxoglutarate + H+ -> CO2 + Succinic semialdehyde  (cytosol)
   Genes: WP_026809222.1

11. Aconitase (half-reaction A, Citrate hydro-lyase), EC 4.2.1.3
   Citrate <-> Cis-Aconitate + H2O  (cytosol)
   Genes: WP_026810329.1

Subsystem: Citric Acid Cycle